Vesicle trafficking > post-Golgi trafficking > vesicle tethering > RAB5-RAB7-dependent pathway > RAB5 plant-specific effector (PUF2)
Brassica napus, MapMan bin assignment (PLAZA 5.0)

Identifier: 22.3.4.5.4
Parent bin: Vesicle trafficking > post-Golgi trafficking > vesicle tethering > RAB5-RAB7-dependent pathway

Genes assigned to this bin (3):
- C03p73360
- A09p38880
- C05p25600
